# Glutathione metabolism - Campylobacter ornithocola
KEGG pathway coj00480
Organism: Campylobacter ornithocola (Prokaryotes > Bacteria > Campylobacterota > Campylobacter)
Derived from the reference map by orthology, which does not show that the pathway is active here.
Class: Metabolism > Metabolism of other amino acids

[Reactions]
* Cys-Gly => Glycine + L-Cysteine. Cys-Gly + H2O <=> L-Cysteine + Glycine (R00899, EC 3.4.11.1, 3.4.13.-). Catalysed by leucyl aminopeptidase: CORN_0765; dipeptidase D: pepD (CORN_0583).
* R-S-Cysteinylglycine => S-Substituted L-cysteine + Glycine. R-S-Cysteinylglycine + H2O <=> S-Substituted L-cysteine + Glycine (R04951, EC 3.4.11.1, 3.4.13.-). Catalysed by leucyl aminopeptidase: CORN_0765; dipeptidase D: pepD.
